A KEGG organism pathway
Organism: Molothrus aeneus (bronzed cowbird) (Eukaryotes > Animals > Birds > Passeriformes)
Genes are placed on KEGG's reference pathway by orthology. The organism may not use every step.
Only part of this genome's gene assignments is listed here.

[Interactions and regulation (reference wiring, genes placed by orthology)]
136561124 [CDH1] activates CTNNB1.
CTNNB1 is linked to CTNNA2/CTNNA3/CTNNA1 (relation type not given).
CBL ubiquitinates MET.
MET phosphorylates GAB1.
GAB1 activates PIK3R3 group (PIK3R3, PIK3R2, PIK3R1, PIK3CB, PIK3CA, PIK3CD) and CRKL/CRK.
PIK3R3 group activates CDC42.
CDC42 activates WASL.
WASL activates ACTR3 group (ACTR3, ACTR3B, ARPC5, ARPC5L, ARPC4, ARPC3, ARPC1B, ARPC1A, ARPC2).
ACTR3 group activates ACTB/ACTG1/136562128 [ACTB_G1].
SRC activates CTTN/136556805 [CTTN] and PTK2.
CTTN/136556805 [CTTN] activates DNM3/DNM1.
PTK2 activates BCAR1.
BCAR1 phosphorylates PXN.
PXN activates ACTB/ACTG1/136562128 [ACTB_G1].
FN1 activates ITGA5/ITGB1.
ITGA5/ITGB1 activates ILK.
ILK phosphorylates PXN.
RHOG/136562617 [RHOG] activates ELMO1/ELMO2.
RHOA activates ACTB/ACTG1/136562128 [ACTB_G1].
VCL activates ACTB/ACTG1/136562128 [ACTB_G1].

[Genes]
PIK3CB (136560512): phosphatidylinositol-4,5-bisphosphate 3-kinase catalytic subunit alpha/beta/delta [K00922; EC 2.7.1.153]
PIK3CA (136560860): phosphatidylinositol-4,5-bisphosphate 3-kinase catalytic subunit alpha/beta/delta [K00922; EC 2.7.1.153]
PIK3CD (136565364): phosphatidylinositol-4,5-bisphosphate 3-kinase catalytic subunit alpha/beta/delta [K00922; EC 2.7.1.153]
DNM3 (136560035): dynamin 1/3 [K01528; EC 3.6.5.5]
DNM1 (136564730): dynamin 1/3 [K01528; EC 3.6.5.5]
CTNNB1 (136560418): catenin beta 1 [K02105]
PIK3R3 (136559816): phosphoinositide-3-kinase regulatory subunit alpha/beta/delta [K02649]
PIK3R2 (136566850): phosphoinositide-3-kinase regulatory subunit alpha/beta/delta [K02649]
PIK3R1 (136568695): phosphoinositide-3-kinase regulatory subunit alpha/beta/delta [K02649]
CDC42 (136565490): cell division control protein 42 [K04393]
CRKL (136564265): C-crk adapter molecule crk [K04438]
CRK (136565017): C-crk adapter molecule crk [K04438]
RHOA (136561515): Ras homolog gene family, member A [K04513]
CLTB (136562982): clathrin light chain B [K04645]
CLTCL1 (136564512): clathrin heavy chain [K04646]
CLTC (136565103): clathrin heavy chain [K04646]
CBL (136565609): E3 ubiquitin-protein ligase CBL [K04707; EC 2.3.2.27]
MET (136557027): proto-oncogene tyrosine-protein kinase Met [K05099; EC 2.7.10.1]
136561124: cadherin 1, type 1, E-cadherin [K05689]
CTNNA2 (136555769): catenin alpha [K05691]
CTNNA3 (136559660): catenin alpha [K05691]
CTNNA1 (136562832): catenin alpha [K05691]
136562128: actin beta/gamma 1 [K05692]
ACTB (136563301): actin beta/gamma 1 [K05692]
ACTG1 (136566662): actin beta/gamma 1 [K05692]
VCL (136559721): vinculin [K05700]
SRC (136563775): tyrosine-protein kinase Src [K05704; EC 2.7.10.2]
FN1 (136558909): fibronectin 1 [K05717]
ITGB1 (136557606): integrin beta 1 [K05719]
PTK2 (136567235): focal adhesion kinase 1 [K05725; EC 2.7.10.2]
BCAR1 (136561263): breast cancer anti-estrogen resistance 1 [K05726]
ARPC5 (136560296): actin related protein 2/3 complex, subunit 5 [K05754]
ARPC5L (136564605): actin related protein 2/3 complex, subunit 5 [K05754]
ARPC4 (136561540): actin related protein 2/3 complex, subunit 4 [K05755]
ARPC3 (136564238): actin related protein 2/3 complex, subunit 3 [K05756]
ARPC1B (136563444): actin related protein 2/3 complex, subunit 1A/1B [K05757]
ARPC1A (136563586): actin related protein 2/3 complex, subunit 1A/1B [K05757]
ARPC2 (136558631): actin related protein 2/3 complex, subunit 2 [K05758]
PXN (136564315): paxillin [K05760]
136556805: cortactin [K06106]
CTTN (136557502): cortactin [K06106]
ILK (136571366): integrin-linked kinase [K06272; EC 2.7.11.1]
CAV1 (136556687): caveolin 1 [K06278]
SHC1 (136568187): SHC-transforming protein 1 [K06279]
ITGA5 (136567804): integrin alpha 5 [K06484]
RHOG (136553813): Ras homolog gene family, member G [K07863]
136562617: Ras homolog gene family, member G [K07863]
GAB1 (136556331): GRB2-associated-binding protein 1 [K09593]
ELMO1 (136560634): engulfment and cell motility protein 1 [K12366]
CAV2 (136556530): caveolin 2 [K12958]
CAV3 (136561814): caveolin 3 [K12959]
SHC2 (136567067): SHC-transforming protein 2 [K17447]
SHC3 (136568836): SHC-transforming protein 3 [K17448]
SHC4 (136562227): SHC-transforming protein 4 [K17449]
ACTR3 (136558883): actin-related protein 3 [K18584]
ACTR3B (136561131): actin-related protein 3 [K18584]
ELMO2 (136563858): engulfment and cell motility protein 2 [K18985]
WASL (136557079): neural Wiskott-Aldrich syndrome protein [K23612]

Name of this pathway: Bacterial invasion of epithelial cells - Molothrus aeneus (bronzed cowbird)
KEGG pathway maen05100
Class: Human Diseases > Infectious disease: bacterial
